A KEGG organism pathway
Organism: Fusobacterium pseudoperiodonticum (Prokaryotes > Bacteria > Fusobacteriota > Fusobacterium)
Projected from a reference pathway through KEGG orthologs, so not all of it need apply to this organism.

Reaction sequence 1:
Step 1: alpha-D-Glucose => alpha-D-Glucose 6-phosphate. ATP + alpha-D-Glucose <=> ADP + alpha-D-Glucose 6-phosphate (R01786, EC 2.7.1.2). Catalysed by glucokinase: CTM68_09445.
Step 2: alpha-D-Glucose 6-phosphate <=> D-Fructose 6-phosphate (R13199, EC 5.3.1.9). Catalysed by glucose-6-phosphate isomerase: CTM68_05325.
Step 3: D-Fructose 6-phosphate => D-Fructose 1,6-bisphosphate. ATP + D-Fructose 6-phosphate <=> ADP + D-Fructose 1,6-bisphosphate (R00756, EC 2.7.1.11). Catalysed by 6-phosphofructokinase 1: pfkA (CTM68_09100).
Step 4: D-Fructose 1,6-bisphosphate <=> Glycerone phosphate + D-Glyceraldehyde 3-phosphate (R01068, EC 4.1.2.13). Catalysed by fructose-bisphosphate aldolase, class I: CTM68_08855.
Step 5: Glycerone phosphate <=> D-Glyceraldehyde 3-phosphate. D-Glyceraldehyde 3-phosphate <=> Glycerone phosphate (R01015, EC 5.3.1.1). Catalysed by triosephosphate isomerase (TIM): CTM68_04170.
Step 6: D-Glyceraldehyde 3-phosphate <=> 3-Phospho-D-glyceroyl phosphate. D-Glyceraldehyde 3-phosphate + Orthophosphate + NAD+ <=> 3-Phospho-D-glyceroyl phosphate + NADH + H+ (R01061, EC 1.2.1.12). Catalysed by glyceraldehyde 3-phosphate dehydrogenase (phosphorylating): gap (CTM68_03030).
Step 7: 3-Phospho-D-glyceroyl phosphate <=> 3-Phospho-D-glycerate. ATP + 3-Phospho-D-glycerate <=> ADP + 3-Phospho-D-glyceroyl phosphate (R01512, EC 2.7.2.3). Catalysed by phosphoglycerate kinase: pgk (CTM68_03040).
Step 8: 3-Phospho-D-glycerate <=> 2-Phospho-D-glycerate. 2-Phospho-D-glycerate <=> 3-Phospho-D-glycerate (R01518, EC 5.4.2.11). Catalysed by 2,3-bisphosphoglycerate-dependent phosphoglycerate mutase: CTM68_10025.
Step 9: 2-Phospho-D-glycerate <=> Phosphoenolpyruvate. 2-Phospho-D-glycerate <=> Phosphoenolpyruvate + H2O (R00658, EC 4.2.1.11). Catalysed by enolase 1/2/3: CTM68_05090.
Step 10: Phosphoenolpyruvate => Pyruvate. ATP + Pyruvate <=> ADP + Phosphoenolpyruvate (R00200, EC 2.7.1.40). Catalysed by pyruvate kinase: CTM68_05095.

Reaction sequence 2:
Step 1: Oxaloacetate => Phosphoenolpyruvate. ATP + Oxaloacetate <=> ADP + Phosphoenolpyruvate + CO2 (R00341, EC 4.1.1.49). Catalysed by phosphoenolpyruvate carboxykinase (ATP): pckA (CTM68_10150).
Step 2: Phosphoenolpyruvate <=> 2-Phospho-D-glycerate. Reaction R00658 (CTM68_05090), as in step 9 of reaction sequence 1.
Step 3: 2-Phospho-D-glycerate <=> 3-Phospho-D-glycerate. Reaction R01518 (CTM68_10025), as in step 8 of reaction sequence 1.
Step 4: 3-Phospho-D-glycerate <=> 3-Phospho-D-glyceroyl phosphate. Reaction R01512 (pgk), as in step 7 of reaction sequence 1.
Step 5: 3-Phospho-D-glyceroyl phosphate <=> D-Glyceraldehyde 3-phosphate. Reaction R01061 (gap), as in step 6 of reaction sequence 1.
Step 6: D-Glyceraldehyde 3-phosphate <=> Glycerone phosphate. Reaction R01015 (CTM68_04170), as in step 5 of reaction sequence 1.
Step 7: Glycerone phosphate + D-Glyceraldehyde 3-phosphate <=> D-Fructose 1,6-bisphosphate. Reaction R01068 (CTM68_08855), as in step 4 of reaction sequence 1.
Step 8: D-Fructose 1,6-bisphosphate => D-Fructose 6-phosphate. D-Fructose 1,6-bisphosphate + H2O <=> D-Fructose 6-phosphate + Orthophosphate (R00762, EC 3.1.3.11). Catalysed by fructose-1,6-bisphosphatase II: glpX (CTM68_00295); fructose-1,6-bisphosphatase III: CTM68_07810.

Further reactions:
  Pyruvate <=> Acetyl-CoA. 2 Reduced ferredoxin + Acetyl-CoA + CO2 + 2 H+ <=> 2 Oxidized ferredoxin + Pyruvate + CoA (R01196, EC 1.2.7.1). Catalysed by pyruvate-ferredoxin/flavodoxin oxidoreductase: nifJ (CTM68_01280), nifJ (CTM68_08750).
  alpha-D-Glucose <=> beta-D-Glucose (R01602, EC 5.1.3.3). Catalysed by aldose 1-epimerase: CTM68_07335.
  beta-D-Glucose => beta-D-Glucose 6-phosphate. ATP + beta-D-Glucose <=> ADP + beta-D-Glucose 6-phosphate (R01600, EC 2.7.1.2). Catalysed by glucokinase: CTM68_09445.
  alpha-D-Glucose 6-phosphate <=> beta-D-Glucose 6-phosphate (R02739, EC 5.3.1.9). Catalysed by glucose-6-phosphate isomerase: CTM68_05325.
  alpha-D-Glucose 6-phosphate <=> beta-D-Fructose 6-phosphate (R02740, EC 5.3.1.9). Catalysed by glucose-6-phosphate isomerase: CTM68_05325.
  Pyruvate <=> Phosphoenolpyruvate. ATP + Pyruvate + Orthophosphate <=> AMP + Phosphoenolpyruvate + Diphosphate (R00206, EC 2.7.9.1). Catalysed by pyruvate, orthophosphate dikinase: CTM68_07805.
  Acetaldehyde <=> Acetate. Acetaldehyde + NAD+ + H2O <=> Acetate + NADH + H+ (R00710, EC 1.2.1.3). Catalysed by aldehyde dehydrogenase (NAD+): CTM68_06535.
  D-Glucose 1-phosphate <=> alpha-D-Glucose 6-phosphate (R00959, EC 5.4.2.2). Catalysed by phosphoglucomutase: CTM68_00790.
  D-Glucose => alpha-D-Glucose 6-phosphate. Protein N(pi)-phospho-L-histidine + D-Glucose <=> Protein histidine + alpha-D-Glucose 6-phosphate (R02738, EC 2.7.1.199). Catalysed by sugar PTS system EIIA component: CTM68_07055.
  Salicin => Salicin 6-phosphate. Protein N(pi)-phospho-L-histidine + Salicin <=> Protein histidine + Salicin 6-phosphate (R04394, EC 2.7.1.-). Catalysed by sugar PTS system EIIA component: CTM68_07055.
  Arbutin => Arbutin 6-phosphate. Protein N(pi)-phospho-L-histidine + Arbutin <=> Protein histidine + Arbutin 6-phosphate (R05132, EC 2.7.1.-). Catalysed by sugar PTS system EIIA component: CTM68_07055.

Compounds on the reference map, across all species:
Pyruvate; Acetyl-CoA; D-Glucose; Acetate; Oxaloacetate; Thiamin diphosphate; Phosphoenolpyruvate; Acetaldehyde; D-Fructose 6-phosphate; D-Glucose 1-phosphate; Glycerone phosphate; D-Glyceraldehyde 3-phosphate; (S)-Lactate; 3-Phospho-D-glycerate; beta-D-Glucose; 3-Phospho-D-glyceroyl phosphate; alpha-D-Glucose; D-Fructose 1,6-bisphosphate; Ethanol; 2-Phospho-D-glycerate; alpha-D-Glucose 6-phosphate; 2,3-Bisphospho-D-glycerate; beta-D-Glucose 6-phosphate; Salicin; 2-(alpha-Hydroxyethyl)thiamine diphosphate; Arbutin; Arbutin 6-phosphate; Salicin 6-phosphate; Enzyme N6-(lipoyl)lysine; Enzyme N6-(dihydrolipoyl)lysine; [Dihydrolipoyllysine-residue acetyltransferase] S-acetyldihydrolipoyllysine

The pathway described above: Glycolysis / Gluconeogenesis - Fusobacterium pseudoperiodonticum
KEGG pathway fpd00010
Class: Metabolism > Carbohydrate metabolism

Glycolysis is the process of converting glucose into pyruvate and generating small amounts of ATP (energy) and NADH (reducing power). It is a central pathway that produces important precursor metabolites: six-carbon compounds of glucose-6P and fructose-6P and three-carbon compounds of glycerone-P, glyceraldehyde-3P, glycerate-3P, phosphoenolpyruvate, and pyruvate. Acetyl-CoA, another important precursor metabolite, is produced by oxidative decarboxylation of pyruvate. When the enzyme genes of this pathway are examined in completely sequenced genomes, the reaction steps of three-carbon compounds from glycerone-P to pyruvate form a conserved core module, which is found in almost all organisms and which sometimes contains operon structures in bacterial genomes. Gluconeogenesis is a synthesis pathway of glucose from noncarbohydrate precursors. It is essentially a reversal of glycolysis with minor variations of alternative paths.

Modules complete in this genome:
  Glycolysis, core module involving three-carbon compounds (M00002)
  Gluconeogenesis, oxaloacetate => fructose-6P (M00003)
  Glycolysis (Embden-Meyerhof pathway), glucose => pyruvate (M00001)
  Pyruvate oxidation, pyruvate => acetyl-CoA (M00307)

Related pathways:
  Citrate cycle (TCA cycle); Pentose phosphate pathway; Starch and sucrose metabolism; Pyruvate metabolism; Propanoate metabolism
